Organism: Mesocricetus auratus. Proteins placed by automatic annotation (unreviewed entries).

Sub-pathway: AMP from adenine
Step 1 of 1: adenine phosphoribosyltransferase (EC 2.4.2.7). Genes: Aprt (A0A3Q0CVK0)
  AMP + diphosphate = 5-phospho-alpha-D-ribose 1-diphosphate + adenine [RHEA:16609]

Sub-pathway: AMP from adenosine
Step 1 of 1: adenosine kinase (EC 2.7.1.20). Genes: Adk (A0A1U7RBA2)
  adenosine + ATP = AMP + ADP + H(+) [RHEA:20824]

Not placed at a step:
Other members. Genes: Adk (A0A1U7R170)

Pathway: AMP biosynthesis via salvage pathway (purine metabolism) in Mesocricetus auratus.
